Pathway: Chlorocyclohexane and chlorobenzene degradation - Polaribacter sp. Q13
KEGG pathway polq00361
Organism: Polaribacter sp. Q13 (Prokaryotes > Bacteria > Bacteroidota > Polaribacter)
Projected from a reference pathway through KEGG orthologs, so not all of it need apply to this organism.
Class: Metabolism > Xenobiotics biodegradation and metabolism

Reactions
* 1,3,4,6-Tetrachloro-1,4-cyclohexadiene => 2,4,5-Trichloro-2,5-cyclohexadiene-1-ol. 1,3,4,6-Tetrachloro-1,4-cyclohexadiene + H2O <=> 2,4,5-Trichloro-2,5-cyclohexadiene-1-ol + Hydrochloric acid (R05369, EC 3.8.1.5). Catalysed by haloalkane dehalogenase: JOP69_03355, JOP69_03430, JOP69_03465.
* 2,4,5-Trichloro-2,5-cyclohexadiene-1-ol => 2,5-Dichloro-2,5-cyclohexadiene-1,4-diol. 2,4,5-Trichloro-2,5-cyclohexadiene-1-ol + H2O <=> 2,5-Dichloro-2,5-cyclohexadiene-1,4-diol + Hydrochloric acid (R05370, EC 3.8.1.5). Catalysed by haloalkane dehalogenase: JOP69_03355, JOP69_03430, JOP69_03465.
* 2,5-Dichloro-carboxymethylenebut-2-en-4-olide => 2,5-Dichloro-4-oxohex-2-enedioate. 2,5-Dichloro-carboxymethylenebut-2-en-4-olide + H2O <=> 2,5-Dichloro-4-oxohex-2-enedioate (R06835, EC 3.1.1.45). Catalysed by carboxymethylenebutenolidase: JOP69_15695.
* Chloroacetic acid => Glycolate. Chloroacetic acid + H2O <=> Glycolate + Hydrochloric acid (R05287, EC 3.8.1.2). Catalysed by 2-haloacid dehalogenase: JOP69_04500.
* cis-2-Chloro-4-carboxymethylenebut-2-en-1,4-olide => 2-Chloromaleylacetate. cis-2-Chloro-4-carboxymethylenebut-2-en-1,4-olide + H2O <=> 2-Chloromaleylacetate (R05511, EC 3.1.1.45). Catalysed by carboxymethylenebutenolidase: JOP69_15695.
* trans-4-Carboxymethylenebut-2-en-4-olide => 2-Maleylacetate. trans-4-Carboxymethylenebut-2-en-4-olide + H2O <=> 2-Maleylacetate (R06838, EC 3.1.1.45). Catalysed by carboxymethylenebutenolidase: JOP69_15695.
* cis-4-Carboxymethylenebut-2-en-4-olide => 2-Maleylacetate. cis-4-Carboxymethylenebut-2-en-4-olide + H2O <=> 2-Maleylacetate (R03893, EC 3.1.1.45). Catalysed by carboxymethylenebutenolidase: JOP69_15695.
* Protoanemonin => cis-Acetylacrylate. Protoanemonin + H2O <=> cis-Acetylacrylate (R05510, EC 3.1.1.45). Catalysed by carboxymethylenebutenolidase: JOP69_15695.
* beta-1,2,3,4,5,6-Hexachlorocyclohexane => beta-2,3,4,5,6-Pentachlorocyclohexanol. beta-1,2,3,4,5,6-Hexachlorocyclohexane + H2O <=> beta-2,3,4,5,6-Pentachlorocyclohexanol + Hydrochloric acid (R07669, EC 3.8.1.5). Catalysed by haloalkane dehalogenase: JOP69_03355, JOP69_03430, JOP69_03465.
* beta-2,3,4,5,6-Pentachlorocyclohexanol => beta-2,3,5,6-Tetrachloro-1,4-cyclohexanediol. beta-2,3,4,5,6-Pentachlorocyclohexanol + H2O <=> beta-2,3,5,6-Tetrachloro-1,4-cyclohexanediol + Hydrochloric acid (R07670, EC 3.8.1.5). Catalysed by haloalkane dehalogenase: JOP69_03355, JOP69_03430, JOP69_03465.
* 2,3,5-Trichlorodienelactone => 2,3,5-Trichloromaleylacetate. 2,3,5-Trichlorodienelactone + H2O <=> 2,3,5-Trichloromaleylacetate (R09136, EC 3.1.1.45). Catalysed by carboxymethylenebutenolidase: JOP69_15695.
